Pectin degradation in Rhizobium oryziradicis

Class: Glycan metabolism. Proteins placed by automatic annotation (unreviewed entries).

Sub-pathway: 2-dehydro-3-deoxy-D-gluconate from pectin
Step 4 of 5: 5-dehydro-4-deoxy-D-glucuronate isomerase (EC 5.3.1.17). Genes: kduI (BJF95_13705, A0A1Q8ZM51), kduI (BJF95_16155, A0A1Q8ZWU3)
  5-dehydro-4-deoxy-D-glucuronate = 3-deoxy-D-glycero-2,5-hexodiulosonate [RHEA:23896]
